Retinoblastoma gene in cancer
Sus scrofa pathway, WikiPathways WP2446
This pathway was inferred from Homo sapiens pathway WP2446.gpml (WP2446_r137129) with a 97.0% conversion rate.
Classified as: disease pathway; cancer pathway; cancer

Describes the role of retinoblastoma (RB) gene in cancer.

Proteins on this pathway have targeted assays available via the CPTAC Assay Portal.

Interactions (the order is not curated; it follows the arrows of the diagram):
1. TP53 drives transcription or translation of CDKN1A
2. CDKN1A -| CDK2:CCNE1 complex
3. CDK2:CCNE1 complex -| RB1
4. RB1 stimulates MCM7:RB1 complex
5. RB1 stimulates Rb-E2F complex
6. MCM7:RB1 complex -| (RPA3, RPA2, RPA1)
7. ZNF655:RB1 complex -| [JNK cascade]
8. [JNK cascade] stimulates [DNA damage response, signal transduction resulting in induction of apoptosis]
9. MYC stimulates CDK2:CCNE1 complex
10. SKP2:RB1 complex -| CDKN1B:SKP2 complex (PMID 15469821)
11. CDKN1B:SKP2 complex -| CDKN1B
12. CDKN1B -| CDK2:CCNE1 complex
13. ABL1:RB1 complex -| ABL1 (PMID 8242749)
14. ABL1:RB1 complex -| Rb-E2F complex (PMID 7565706)
15. RAF1:RB1 complex -| Rb-E2F complex
16. MAPK13 -| RB1
17. (ssc-mir-29b-2 (MIR29B-2), ssc-mir-29b-1 (MIR29B-1)) -| CDK6 (PMID 19850741)
18. MDM2:RB1 complex -| Rb-E2F complex
19. [growth factor activity] stimulates [MAP kinase activity]
20. [MAP kinase activity] stimulates CDK6:CCND1 complex
21. [MAP kinase activity] stimulates CDK4:CCND1 complex
22. CDK6:CCND1 complex -| RB1
23. CDK4:CCND1 complex -| RB1
24. PRMT2:RB1 complex stimulates Rb-E2F complex
25. PRMT2:RB1 complex -| [G1/S transition of mitotic cell cycle]
26. SUV39H1:TFDP1:E2F1:RB1 complex stimulates [histone H3-K9 methylation]
27. Rb-E2F complex -| TFDP1:E2F2 complex
28. TFDP1:E2F2 complex drives transcription or translation of (CCNB2, CCNA2)
29. TFDP1:E2F2 complex drives transcription or translation of (SMC2, MSH6, BARD1, SMC3, PRKDC)
30. TFDP1:E2F2 complex drives transcription or translation of (PLK4 (HSPA4L), CDC25B)
31. TFDP1:E2F2 complex drives transcription or translation of (TOP2A, RRM1)
32. TFDP1:E2F2 complex drives transcription or translation of (TTK, STMN1)
33. TFDP1:E2F2 complex drives transcription or translation of (FAF1, ANLN, HMGB1, KIF4A, RABIF (KLHL12), POLD3, DCK, SMARCA2, H2AFZ (H2AZ1), HMGB2, HLTF)
34. TFDP1:E2F2 complex drives transcription or translation of CDT1 (this step -> E2F1 (transcription/translation))
35. TFDP1:E2F2 complex drives transcription or translation of (POLA1, PRIM1, POLE2)
36. TFDP1:E2F2 complex drives transcription or translation of (CCNE2, CCDC6, CCND3, CDC25A, CCNB1, CCNE1, CDK1)
37. TFDP1:E2F2 complex drives transcription or translation of (RRM2, TYMS, DHFR, E2F3, TFDP1)
38. TFDP1:E2F2 complex drives transcription or translation of (ORC1, MCM7, RPA1, CDC45, MCM3, CDK1, MCM6, MCM4, POLE, WEE1, CDC7)
39. TFDP1:E2F2 complex drives transcription or translation of (RFC5, RFC4, SMC1A, CHEK1, FANCG, RFC3)
40. (CCNB2, CCNA2) stimulates [regulation of cyclin-dependent protein kinase activity]
41. (CCNB2, CCNA2) stimulates [G2/M transition of mitotic cell cycle]
42. (SMC2, MSH6, BARD1, SMC3, PRKDC) stimulates [DNA repair]
43. (PLK4 (HSPA4L), CDC25B) stimulates [G2/M transition of mitotic cell cycle]
44. (TOP2A, RRM1) stimulates [DNA replication]
45. (TTK, STMN1) stimulates [mitotic spindle organization]
46. CDT1 stimulates [DNA replication checkpoint]
47. CDT1 stimulates [G1/S transition of mitotic cell cycle]
48. (POLA1, PRIM1, POLE2) stimulates [G1/S transition of mitotic cell cycle]
49. (POLA1, PRIM1, POLE2) stimulates [M/G1 transition of mitotic cell cycle]
50. (CCNE2, CCDC6, CCND3, CDC25A, CCNB1, CCNE1, CDK1) stimulates [regulation of cyclin-dependent protein kinase activity]
51. (CCNE2, CCDC6, CCND3, CDC25A, CCNB1, CCNE1, CDK1) stimulates [G1/S transition of mitotic cell cycle]
52. (RRM2, TYMS, DHFR, E2F3, TFDP1) stimulates [mitotic cell cycle]
53. (RRM2, TYMS, DHFR, E2F3, TFDP1) stimulates [G1/S transition of mitotic cell cycle]
54. (ORC1, MCM7, RPA1, CDC45, MCM3, CDK1, MCM6, MCM4, POLE, WEE1, CDC7) stimulates [G1/S transition of mitotic cell cycle]
55. (ORC1, MCM7, RPA1, CDC45, MCM3, CDK1, MCM6, MCM4, POLE, WEE1, CDC7) stimulates [cell cycle checkpoint]
56. (RFC5, RFC4, SMC1A, CHEK1, FANCG, RFC3) stimulates [cell cycle checkpoint]
57. ssc-mir-21 (MIR21) -| MSH6 (PMID 21078976)
58. ssc-mir-21 (MIR21) -| E2F1 (PMID 9528081)
59. ssc-mir-21 (MIR21) -| CDC25A (PMID 18591254)
60. E2F1 stimulates [G1/S transition of mitotic cell cycle]
61. MDM2 -| TP53
62. TP53 drives transcription or translation of MDM2
63. TP53 -| [G1/S transition of mitotic cell cycle]

Also drawn, without a connecting line: RBP1:HDAC1:TFDP1:E2F1:RB1 complex; TFDP1:E2F1 complex; TFDP2:E2F1 complex; E2F2:TFDP1:RB1 complex; TFDP1:E2F2 complex; E2F1:TFDP1:RB1 complex; SAP30:RBBP7:SIN3A:RBBP4:RBP1:HDAC1:TFDP2:E2F1:RB1 complex; TFDP2:E2F2 complex; RBP1:HDAC1:TFDP2:E2F1:RB1 complex; RBP1:HDAC1:TFDP2:E2F2:RB1 complex; RBP1:HDAC1:TFDP2:E2F3:RB1 complex; MDM2:TFDP1:E2F1 complex; RBP1:HDAC1:TFDP1:E2F3:RB1 complex; E2F3:TFDP1:RB1 complex; RBP1:HDAC1:TFDP1:E2F2:RB1 complex; DNMT1:RBP1:HDAC1:TFDP1:E2F1:RB1 complex

Genes and proteins (90): ORC1, RAF1, FAF1, MCM7, RPA1, CCNB2, CDC45, SMC2, HSPA4L, ANLN, NPAT, RRM2, MCM3, TYMS, POLA1, MDM2, CDT1, MSH6, HMGB1, CDK1, SUV39H1, KIF4A, RFC5, MIR29B-2, RFC4, MIR29B-1, CCNE2, E2F1, SAP30, CCDC6, MCM6, KLHL12, BARD1, POLD3, CDK4, MCM4, PRIM1, CDK2, MIR21, POLE, CCND3, CDC25A, PRMT2, CDC25B, CDKN1A, RPA3, CCNB1, POLE2, RBBP7, CDKN1B, DCK, SMARCA2, TOP2A, WEE1, CCNE1, DHFR, SMC3, SKP2, ABL1, TFDP1, CCND1, SIN3A, MAPK13, DNMT1, H2AZ1, TTK, SMC1A, RPA2, CHEK1, RBP1, RB1, HMGB2, TP53, CDC7, PRKDC, HDAC1, HLTF, MYC, FANCG, RBBP4, PCNA, CCNA2, STMN1, RRM1, RFC3, E2F2, ZNF655, E2F3, TFDP2, CDK6

Linked pathways: mitotic cell cycle; M/G1 transition of mitotic cell cycle; G1/S transition of mitotic cell cycle; DNA replication checkpoint; cell cycle checkpoint; growth factor activity; DNA replication; regulation of cyclin-dependent protein kinase activity; DNA repair; MAP kinase activity; G2/M transition of mitotic cell cycle; JNK cascade; histone H3-K9 methylation; DNA damage response, signal transduction resulting in induction of apoptosis; mitotic spindle organization
Diagram labels: Examples of RB-E2F complexes inhibiting E2F-driven gene expression; Examples of RB-E2F complexes promoting E2F-driven gene expression
References:
- Welch PJ et al. (1993) A C-terminal protein-binding domain in the retinoblastoma protein regulates nuclear c-Abl tyrosine kinase in the cell cycle. Cell. PMID 8242749
- Welch PJ et al. (1995) Abrogation of retinoblastoma protein function by c-Abl through tyrosine kinase-dependent and -independent mechanisms. Mol Cell Biol. PMID 7565706
- Valeri N et al. (2010) MicroRNA-21 induces resistance to 5-fluorouracil by down-regulating human DNA MutS homolog 2 (hMSH2). Proc Natl Acad Sci U S A. PMID 21078976
- Garzon R et al. (2009) MicroRNA 29b functions in acute myeloid leukemia. Blood. PMID 19850741
- Gabriely G et al. (2008) MicroRNA 21 promotes glioma invasion by targeting matrix metalloproteinase regulators. Mol Cell Biol. PMID 18591254
- Ji P et al. (2004) An Rb-Skp2-p27 pathway mediates acute cell cycle inhibition by Rb and is retained in a partial-penetrance Rb mutant. Mol Cell. PMID 15469821
- Domínguez R et al. (1997) [Leukoencephalopathy: the frontier between what is reversible and what is persistent]. Rev Neurol. PMID 9528081